Pathway: Proteasome - Monoraphidium neglectum
KEGG pathway mng03050
Organism: Monoraphidium neglectum (Eukaryotes > Plants > Green algae > Chlorophyceae)
Genes are placed on KEGG's reference pathway by orthology. The organism may not use every step.
Class: Genetic Information Processing > Folding, sorting and degradation

The proteasome is a protein-destroying apparatus involved in many essential cellular functions, such as regulation of cell cycle, cell differentiation, signal transduction pathways, antigen processing for appropriate immune responses, stress signaling, inflammatory responses, and apoptosis. It is capable of degrading a variety of cellular proteins in a rapid and timely fashion and most substrate proteins are modified by ubiquitin before their degradation by the proteasome. The proteasome is a large protein complex consisting of a proteolytic core called the 20S particle and ancillary factors that regulate its activity in various ways. The most common form is the 26S proteasome containing one 20S core particle and two 19S regulatory particles that enable the proteasome to degrade ubiquitinated proteins by an ATP-dependent mechanism. Another form is the immunoproteasome containing two 11S regulatory particles, PA28 alpha and PA28 beta, which are induced by interferon gamma under the conditions of intensified immune response. Other regulatory particles include PA28 gamma and PA200. Although PA28 gamma also belongs to a family of activators of the 20S proteasome, it is localized within the nucleus and forms a homoheptamer. PA28 gamma has been implicated in the regulation of cell cycle progression and apoptosis. PA200 has been identified as a large nuclear protein that stimulates proteasomal hydrolysis of peptides.

Genes:
  MNEG_0400: 26S proteasome non-ATPase regulatory subunit 9 [K06693]
  MNEG_4964: 26S proteasome non-ATPase regulatory subunit 12 [K03035]
  MNEG_13039: 26S proteasome non-ATPase regulatory subunit 11 [K03036]
  MNEG_7470: putative 26S proteasome non-ATPase regulatory subunit 6 [K03037]
  MNEG_0963: putative 26S proteasome non-ATPase regulatory subunit 7 [K03038]
  MNEG_4704: 26S proteasome non-ATPase regulatory subunit 13 [K03039]
  MNEG_7222: 26S proteasome non-ATPase regulatory subunit 14 [K03030]
  MNEG_1343: hypothetical protein [K10881]
  MNEG_9874: hypothetical protein [K10881]
  MNEG_12986: 26S proteasome non-ATPase regulatory subunit 4 [K03029]
  MNEG_8420: 26S proteasome regulatory subunit N1 [K03028]
  MNEG_1396: 26S proteasome non-ATPase regulatory subunit 1 [K03032]
  MNEG_0098: putative Proteasomal ubiquitin receptor ADRM1 like protein [K06691]
  MNEG_6814: 26S proteasome regulatory subunit T1 [K03061]
  MNEG_3522: 26S proteasome regulatory subunit T2 [K03062]
  MNEG_5944: 26S proteasome regulatory subunit T6 [K03066]
  MNEG_1453: 26S proteasome regulatory subunit T4 [K03064]
  MNEG_13510: 26S proteasome regulatory subunit T3 [K03063]
  MNEG_11264: 20S proteasome subunit alpha 1 [K02730; EC 3.4.25.1]
  MNEG_5326: 20S proteasome subunit alpha 2 [K02726; EC 3.4.25.1]
  MNEG_4010: 20S proteasome subunit alpha 4 [K02731; EC 3.4.25.1]
  MNEG_4028: 20S proteasome subunit alpha 5 [K02729; EC 3.4.25.1]
  MNEG_10193: 20S proteasome subunit alpha 7 [K02727; EC 3.4.25.1]
  MNEG_4079: 20S proteasome subunit beta 1 [K02738; EC 3.4.25.1]
  MNEG_6088: 20S proteasome subunit beta 1 [K02738; EC 3.4.25.1]
  MNEG_8800: 20S proteasome subunit beta 2 [K02739; EC 3.4.25.1]
  MNEG_13071: hypothetical protein [K02735; EC 3.4.25.1]
  MNEG_7638: 20S proteasome subunit beta 4 [K02734; EC 3.4.25.1]
  MNEG_4662: 20S proteasome subunit beta 6 [K02732; EC 3.4.25.1]
  MNEG_9928: 20S proteasome subunit beta 7 [K02736; EC 3.4.25.1]
  MNEG_4981: hypothetical protein [K11599]
